Organism: Spirodela polyrhiza
Source: MapMan bin assignment (MapMan store resource 545)

Genes assigned to this bin (1):
- spipo5g0071200

MapMan bin: RNA processing > pre-RNA splicing > spliceosome-associated non-snRNP MOS4-associated complex (MAC) > associated components > component Bud31
Identifier: 16.1.3.2.9
Parent bin: RNA processing > pre-RNA splicing > spliceosome-associated non-snRNP MOS4-associated complex (MAC) > associated components
